IMP biosynthesis via de novo pathway in Leptinotarsa decemlineata

Class: Purine metabolism. Proteins placed by automatic annotation (unreviewed entries).

Sub-pathway: IMP from 5-formamido-1-(5-phospho-D-ribosyl)imidazole-4-carboxamide
Step 1 of 1: IMP cyclohydrolase (EC 3.5.4.10); phosphoribosylaminoimidazolecarboxamide formyltransferase (EC 2.1.2.3). Genes: Q6UZ77
  IMP + H2O = 5-formamido-1-(5-phospho-D-ribosyl)imidazole-4-carboxamide [RHEA:18445]
  (6R)-10-formyltetrahydrofolate + 5-amino-1-(5-phospho-beta-D-ribosyl)imidazole-4-carboxamide = 5-formamido-1-(5-phospho-D-ribosyl)imidazole-4-carboxamide + (6S)-5,6,7,8-tetrahydrofolate [RHEA:22192]
  10-formyldihydrofolate + 5-amino-1-(5-phospho-beta-D-ribosyl)imidazole-4-carboxamide = 5-formamido-1-(5-phospho-D-ribosyl)imidazole-4-carboxamide + 7,8-dihydrofolate [RHEA:59144]
